Enterobactin biosynthesis in Sulfitobacter delicatus

Class: Siderophore biosynthesis. Proteins placed by automatic annotation (unreviewed entries).

Member. Genes: SAMN04489759_102300 (A0A1G7LGX6)
  apo-[peptidyl-carrier protein] + CoA = holo-[peptidyl-carrier protein] + adenosine 3',5'-bisphosphate + H(+) [RHEA:46228]
  apo-[aryl-carrier protein] + CoA = holo-[aryl-carrier protein] + adenosine 3',5'-bisphosphate + H(+) [RHEA:48404]
